UDP-N-acetyl-alpha-D-glucosamine biosynthesis in candidate division MSBL1 archaeon SCGC-AAA261F17

Class: Nucleotide-sugar biosynthesis. Proteins placed by automatic annotation (unreviewed entries).

Sub-pathway: UDP-N-acetyl-alpha-D-glucosamine from N-acetyl-alpha-D-glucosamine 1-phosphate
Step 1 of 1: UDP-N-acetylglucosamine diphosphorylase (EC 2.7.7.23); glucosamine-1-phosphate N-acetyltransferase (EC 2.3.1.157). Genes: AKJ44_00850 (A0A133V7B7)
  N-acetyl-alpha-D-glucosamine 1-phosphate + UTP + H(+) = UDP-N-acetyl-alpha-D-glucosamine + diphosphate [RHEA:13509]
  alpha-D-glucosamine 1-phosphate + acetyl-CoA = N-acetyl-alpha-D-glucosamine 1-phosphate + CoA + H(+) [RHEA:13725]
